Citric acid cycle in Photobacterium phosphoreum
Subsystem of Photobacterium_phosphoreum_S17_bc13_testmultiplegenomes (TheMEMOLab/SalmonMicrobialGenomeAtlas_SMGA), a genome-scale metabolic model of Photobacterium phosphoreum. It holds 18 reactions and 22 genes.

1. aconitase (half-reaction A, Citrate hydro-lyase) (ACONTa), EC 4.2.1.3
   Citrate ⇌ cis-Aconitate + H2O  (cytosol)
   Genes: Photobacterium_phosphoreum_S17_bc13__testmultiplegenomes.RAST.CDS.1636

2. aconitase (half-reaction B, Isocitrate hydro-lyase) (ACONTb), EC 4.2.1.3
   cis-Aconitate + H2O ⇌ Isocitrate  (cytosol)
   Genes: Photobacterium_phosphoreum_S17_bc13__testmultiplegenomes.RAST.CDS.1636

3. Isocitrate lyase (ICL), EC 4.1.3.1
   Isocitrate → glyoxylate + Succinate  (cytosol)
   Genes: Photobacterium_phosphoreum_S17_bc13__testmultiplegenomes.RAST.CDS.2644

4. succinate dehydrogenase (SUCD1), EC 1.3.5.1
   FAD + Succinate ⇌ FADH2 + Fumarate  (cytosol)
   Genes: Photobacterium_phosphoreum_S17_bc13__testmultiplegenomes.RAST.CDS.2920 or Photobacterium_phosphoreum_S17_bc13__testmultiplegenomes.RAST.CDS.2919 or Photobacterium_phosphoreum_S17_bc13__testmultiplegenomes.RAST.CDS.2232 or Photobacterium_phosphoreum_S17_bc13__testmultiplegenomes.RAST.CDS.2231

5. fumarate reductase (FRD2)
   Fumarate + Menaquinol 8 → Menaquinone 8 + Succinate  (cytosol)
   Genes: Photobacterium_phosphoreum_S17_bc13__testmultiplegenomes.RAST.CDS.2231 and Photobacterium_phosphoreum_S17_bc13__testmultiplegenomes.RAST.CDS.2920 and Photobacterium_phosphoreum_S17_bc13__testmultiplegenomes.RAST.CDS.2919 and Photobacterium_phosphoreum_S17_bc13__testmultiplegenomes.RAST.CDS.2232

6. succinate dehydrogenase (irreversible) (SUCDi)
   Ubiquinone-8 + Succinate → Fumarate + Ubiquinol-8  (cytosol)
   Genes: Photobacterium_phosphoreum_S17_bc13__testmultiplegenomes.RAST.CDS.2234 or (Photobacterium_phosphoreum_S17_bc13__testmultiplegenomes.RAST.CDS.2920 and Photobacterium_phosphoreum_S17_bc13__testmultiplegenomes.RAST.CDS.2919 and Photobacterium_phosphoreum_S17_bc13__testmultiplegenomes.RAST.CDS.2231 and Photobacterium_phosphoreum_S17_bc13__testmultiplegenomes.RAST.CDS.2232) or Photobacterium_phosphoreum_S17_bc13__testmultiplegenomes.RAST.CDS.2922 or Photobacterium_phosphoreum_S17_bc13__testmultiplegenomes.RAST.CDS.2921 or Photobacterium_phosphoreum_S17_bc13__testmultiplegenomes.RAST.CDS.2233

7. fumarate reductase (FRD3), EC 1.3.99.1
   2-Demethylmenaquinol 8 + Fumarate → 2-Demethylmenaquinone 8 + Succinate  (cytosol)
   Genes: Photobacterium_phosphoreum_S17_bc13__testmultiplegenomes.RAST.CDS.2232 and Photobacterium_phosphoreum_S17_bc13__testmultiplegenomes.RAST.CDS.2231 and Photobacterium_phosphoreum_S17_bc13__testmultiplegenomes.RAST.CDS.2920 and Photobacterium_phosphoreum_S17_bc13__testmultiplegenomes.RAST.CDS.2919

8. succinyl-CoA synthetase (ADP-forming) (SUCOAS), EC 6.2.1.5
   ATP + CoA + Succinate ⇌ ADP + phosphate + Succinyl-CoA  (cytosol)
   Genes: Photobacterium_phosphoreum_S17_bc13__testmultiplegenomes.RAST.CDS.2927 and Photobacterium_phosphoreum_S17_bc13__testmultiplegenomes.RAST.CDS.2926

9. succinyl-CoA:enzyme N6-(dihydrolipoyl)lysine S-succinyltransferase, irreversible (r0556ci)
   dihydrolipoamide + Succinyl-CoA → S-Succinyldihydrolipoamide + CoA  (cytosol)
   Genes: Photobacterium_phosphoreum_S17_bc13__testmultiplegenomes.RAST.CDS.2925 or Photobacterium_phosphoreum_S17_bc13__testmultiplegenomes.RAST.CDS.2924

10. 3-Carboxy-1-hydroxypropyl-ThPP:lipoamide (3CARLPDH)
   3-Carboxy-1-hydroxypropyl-ThPP + lipoamide ⇌ S-Succinyldihydrolipoamide + Thiamine diphosphate  (cytosol)
   Genes: Photobacterium_phosphoreum_S17_bc13__testmultiplegenomes.RAST.CDS.2923

11. 2-oxoglutarate dehydrogenase (r0163c)
   2-Oxoglutarate + H+ + Thiamine diphosphate → 3-Carboxy-1-hydroxypropyl-ThPP + CO2  (cytosol)
   Genes: Photobacterium_phosphoreum_S17_bc13__testmultiplegenomes.RAST.CDS.2923

12. fumarate reductase (FRD7)
   Fumarate + Ubiquinol-8 → Ubiquinone-8 + Succinate  (cytosol)

13. Fumarase (FUM), EC 4.2.1.2
   Fumarate + H2O ⇌ L-malate  (cytosol)
   Genes: Photobacterium_phosphoreum_S17_bc13__testmultiplegenomes.RAST.CDS.3572 or Photobacterium_phosphoreum_S17_bc13__testmultiplegenomes.RAST.CDS.43

14. Malate Dehydrogenase (MDH), EC 1.1.1.299, 1.1.1.37
   L-malate + NAD+ ⇌ H+ + NADH + Oxaloacetate  (cytosol)
   Genes: Photobacterium_phosphoreum_S17_bc13__testmultiplegenomes.RAST.CDS.2349

15. Oxaloacetate synthase, reversible (OAASr)
   Citrate + CoA + H+ ⇌ Acetyl-CoA + H2O + Oxaloacetate  (cytosol)
   Genes: Photobacterium_phosphoreum_S17_bc13__testmultiplegenomes.RAST.CDS.2917

16. phosphoenolpyruvate carboxykinase (PPCK), EC 4.1.1.49
   ATP + Oxaloacetate → ADP + CO2 + Phosphoenolpyruvate  (cytosol)
   Genes: Photobacterium_phosphoreum_S17_bc13__testmultiplegenomes.RAST.CDS.2145

17. malic enzyme (NAD) (ME1), EC 1.1.1.38, 1.1.1.39
   L-malate + NAD+ → CO2 + NADH + Pyruvate  (cytosol)
   Genes: Photobacterium_phosphoreum_S17_bc13__testmultiplegenomes.RAST.CDS.3139 or Photobacterium_phosphoreum_S17_bc13__testmultiplegenomes.RAST.CDS.395

18. succinate dehyrdogenase (SUCD4)
   FADH2 + Ubiquinone-8 ⇌ FAD + Ubiquinol-8  (cytosol)
   Genes: Photobacterium_phosphoreum_S17_bc13__testmultiplegenomes.RAST.CDS.2919 or Photobacterium_phosphoreum_S17_bc13__testmultiplegenomes.RAST.CDS.2920